Vesicle trafficking > post-Golgi trafficking > vesicle tethering > Golgin-mediated tethering > golgin (CASP)
Zoysia japonica ssp. nagirizaki, MapMan bin assignment (PLAZA 5.0)

Identifier: 22.3.4.10.2
Parent bin: Vesicle trafficking > post-Golgi trafficking > vesicle tethering > Golgin-mediated tethering

Genes assigned to this bin (3):
- Zjn_sc00014.1.g01820.1.sm.mkhc
- Zjn_sc00634.1.g00020.1.sm.mk
- Zjn_sc00013.1.g01910.1.sm.mkhc
